L-proline biosynthesis in Acinetobacter venetianus RAG-1 = CIP 110063

Class: Amino-acid biosynthesis. Proteins placed by automatic annotation (unreviewed entries).

Sub-pathway: L-glutamate 5-semialdehyde from L-glutamate
Step 1 of 2: glutamate 5-kinase (EC 2.7.2.11). Genes: proB (F959_02547, N8ZS73)
  L-glutamate + ATP = L-glutamyl 5-phosphate + ADP [RHEA:14877]
Step 2 of 2: glutamate-5-semialdehyde dehydrogenase (EC 1.2.1.41). Genes: proA (F959_00648, N8YNS5)
  L-glutamate 5-semialdehyde + phosphate + NADP(+) = L-glutamyl 5-phosphate + NADPH + H(+) [RHEA:19541]

Sub-pathway: L-proline from L-glutamate 5-semialdehyde
Step 1 of 1: pyrroline-5-carboxylate reductase (EC 1.5.1.2). Genes: proC (F959_03100, N8ZQR9)
  L-proline + NAD(+) = (S)-1-pyrroline-5-carboxylate + NADH + 2 H(+) [RHEA:14105]
  L-proline + NADP(+) = (S)-1-pyrroline-5-carboxylate + NADPH + 2 H(+) [RHEA:14109]
